MapMan bin: RNA processing > RNA modification > tRNA maturation > tRNA uridylation > tRNA dihydrouridine synthase
Species: Oryza sativa Japonica Group
Database: MapMan bin assignment (MapMan store resource 541)
Identifier: 16.2.4.9.1
Parent bin: RNA processing > RNA modification > tRNA maturation > tRNA uridylation

Genes assigned to this bin (4):
LOC4334955 LOC4335364 LOC4336488 LOC4342049
